L-phenylalanine biosynthesis in Halomonas urumqiensis

Class: Amino-acid biosynthesis. Proteins placed by automatic annotation (unreviewed entries).

Sub-pathway: phenylpyruvate from prephenate
Step 1 of 1: prephenate dehydratase (EC 4.2.1.51); chorismate mutase (EC 5.4.99.5). Genes: C1H70_01820 (A0A2N7UPW0)
  prephenate + H(+) = 3-phenylpyruvate + CO2 + H2O [RHEA:21648]
  chorismate = prephenate [RHEA:13897]
